Porphyrin metabolism - Novosphingobium sp. PP1Y
KEGG pathway npp00860
Organism: Novosphingobium sp. PP1Y (Prokaryotes > Bacteria > Alphaproteobacteria > Novosphingobium)
The steps and any description are KEGG's general ones. This genome's genes are matched to them by orthology.
Class: Metabolism > Metabolism of cofactors and vitamins

Porphyrins are a group of chemical compounds with the backbone ring structure consisting of four linked pyrrole units. Metal complexes of porphyrins, as well as those of corrinoids with the one-carbon shorter ring structure, play important biological roles. They include iron-containing heme, magnesium-containing chlorophyll, nickel-containing coenzyme F430 and cobalt-containing cobamide (such as vitamin B12 coenzyme) as shown in this map.

## Cobalamin biosynthesis, aerobic, uroporphyrinogen III => precorrin 2 => cobyrinate a,c-diamide (module M00925, complete in this genome)
1) Uroporphyrinogen III => Precorrin 2. 2 S-Adenosyl-L-methionine + Uroporphyrinogen III <=> 2 S-Adenosyl-L-homocysteine + Precorrin 2 (R03194, EC 2.1.1.107). Catalysed by uroporphyrin-III C-methyltransferase / precorrin-2 dehydrogenase / sirohydrochlorin ferrochelatase: PP1Y_AT4671; uroporphyrin-III C-methyltransferase: PP1Y_AT10017, PP1Y_AT9613.
2) Precorrin 2 => Precorrin 3A. S-Adenosyl-L-methionine + Precorrin 2 <=> S-Adenosyl-L-homocysteine + Precorrin 3A + H+ (R03948, EC 2.1.1.130). Catalysed by precorrin-2/cobalt-factor-2 C20-methyltransferase: PP1Y_AT19827.
3) Precorrin 3A => Precorrin 3B. Precorrin 3A + Oxygen + NADH + H+ <=> Precorrin 3B + NAD+ + H2O (R05217, EC 1.14.13.83). Catalysed by precorrin-3B synthase: PP1Y_AT19816.
4) Precorrin 3B => Precorrin 4. S-Adenosyl-L-methionine + Precorrin 3B <=> S-Adenosyl-L-homocysteine + Precorrin 4 (R05180, EC 2.1.1.131). Catalysed by precorrin-3B C17-methyltransferase / cobalt-factor III methyltransferase: PP1Y_AT19833.
5) Precorrin 4 => Precorrin 5. S-Adenosyl-L-methionine + Precorrin 4 <=> S-Adenosyl-L-homocysteine + Precorrin 5 (R05181, EC 2.1.1.133). Catalysed by precorrin-4/cobalt-precorrin-4 C11-methyltransferase: PP1Y_AT19868.
6) Precorrin 5 => Precorrin 6X. Precorrin 6X + Acetate + S-Adenosyl-L-homocysteine <=> Precorrin 5 + S-Adenosyl-L-methionine + H2O (R05219, EC 2.1.1.152). Catalysed by precorrin-6A synthase: PP1Y_AT19889.
7) Precorrin 6X => Precorrin 6Y. Precorrin 6Y + NADP+ <=> Precorrin 6X + NADPH + H+ (R05150, EC 1.3.1.54). Catalysed by precorrin-6A/cobalt-precorrin-6A reductase: PP1Y_AT19841.
8) Precorrin 6Y => Precorrin 8X. 2 S-Adenosyl-L-methionine + Precorrin 6Y <=> 2 S-Adenosyl-L-homocysteine + Precorrin 8X + CO2 (R05149, EC 2.1.1.132). Catalysed by precorrin-6B C5,15-methyltransferase / cobalt-precorrin-6B C5,C15-methyltransferase: PP1Y_AT19851.
9) Precorrin 8X <=> Hydrogenobyrinate (R05177, EC 5.4.99.61). Catalysed by precorrin-8X/cobalt-precorrin-8 methylmutase: PP1Y_AT19820.
10) Hydrogenobyrinate => Hydrogenobyrinate a,c diamide. Hydrogenobyrinate + 2 L-Glutamine + 2 ATP + 2 H2O <=> Hydrogenobyrinate a,c diamide + 2 Orthophosphate + 2 L-Glutamate + 2 ADP (R05224, EC 6.3.5.9). Catalysed by cobyrinic acid a,c-diamide synthase: PP1Y_AT19877.
11) Hydrogenobyrinate a,c diamide => Cob(II)yrinate a,c diamide. Hydrogenobyrinate a,c diamide + Cobalt ion + ATP + H2O <=> Cob(II)yrinate a,c diamide + Orthophosphate + ADP + H+ (R05227, EC 6.6.1.2). Catalysed by cobaltochelatase CobN: PP1Y_AT19787; cobaltochelatase CobS: PP1Y_AT28345; cobaltochelatase CobT: PP1Y_AT27783.

## Cobalamin biosynthesis, anaerobic, uroporphyrinogen III => sirohydrochlorin => cobyrinate a,c-diamide (module M00924, partly present)
1) Uroporphyrinogen III => Precorrin 2. Reaction R03194 (PP1Y_AT4671, PP1Y_AT10017, PP1Y_AT9613), as in step 1 of module M00925.
2) Precorrin 2 => Sirohydrochlorin. Precorrin 2 + NAD+ <=> Sirohydrochlorin + NADH + H+ (R03947, EC 1.3.1.76). Catalysed by uroporphyrin-III C-methyltransferase / precorrin-2 dehydrogenase / sirohydrochlorin ferrochelatase: PP1Y_AT4671.
3) Sirohydrochlorin => Cobalt-sirohydrochlorin. Reaction R05807. No gene is listed for this step.
4) Cobalt-sirohydrochlorin => Cobalt-factor III. Cobalt-sirohydrochlorin + S-Adenosyl-L-methionine <=> Cobalt-factor III + S-Adenosyl-L-homocysteine (R05808, EC 2.1.1.151). Catalysed by precorrin-2/cobalt-factor-2 C20-methyltransferase: PP1Y_AT19827.
5) Cobalt-factor III => Cobalt-precorrin 4. S-Adenosyl-L-methionine + Cobalt-factor III + Reduced acceptor <=> S-Adenosyl-L-homocysteine + Cobalt-precorrin 4 + Acceptor (R11580, EC 2.1.1.272). Catalysed by precorrin-3B C17-methyltransferase / cobalt-factor III methyltransferase: PP1Y_AT19833.
6) Cobalt-precorrin 4 => Cobalt-precorrin 5A. Cobalt-precorrin 4 + S-Adenosyl-L-methionine <=> Cobalt-precorrin 5A + S-Adenosyl-L-homocysteine (R05810, EC 2.1.1.271). Catalysed by precorrin-4/cobalt-precorrin-4 C11-methyltransferase: PP1Y_AT19868.
7) Cobalt-precorrin 5A => Cobalt-precorrin 5B. Reaction R07772. No gene is listed for this step.
8) Cobalt-precorrin 5B => Cobalt-precorrin 6. Reaction R07773. No gene is listed for this step.
9) Cobalt-precorrin 6 => Cobalt-dihydro-precorrin 6. Cobalt-precorrin 6 + NADH + H+ <=> Cobalt-dihydro-precorrin 6 + NAD+ (R05812, EC 1.3.1.106). Catalysed by precorrin-6A/cobalt-precorrin-6A reductase: PP1Y_AT19841.
10) Cobalt-dihydro-precorrin 6 => Cobalt-precorrin 7. Cobalt-dihydro-precorrin 6 + S-Adenosyl-L-methionine <=> Cobalt-precorrin 7 + S-Adenosyl-L-homocysteine + CO2 (R07774, EC 2.1.1.196). Catalysed by precorrin-6B C5,15-methyltransferase / cobalt-precorrin-6B C5,C15-methyltransferase: PP1Y_AT19851.
11) Cobalt-precorrin 7 => Cobalt-precorrin 8. Cobalt-precorrin 7 + S-Adenosyl-L-methionine <=> Cobalt-precorrin 8 + S-Adenosyl-L-homocysteine (R07775, EC 2.1.1.289). Catalysed by precorrin-6B C5,15-methyltransferase / cobalt-precorrin-6B C5,C15-methyltransferase: PP1Y_AT19851.
12) Cobalt-precorrin 8 <=> Cobyrinate (R05814, EC 5.4.99.60). Catalysed by precorrin-8X/cobalt-precorrin-8 methylmutase: PP1Y_AT19820.
13) Cobyrinate => Cob(II)yrinate a,c diamide. Cobyrinate + 2 L-Glutamine + 2 ATP + 2 H2O <=> Cob(II)yrinate a,c diamide + 2 L-Glutamate + 2 ADP + 2 Orthophosphate (R05815, EC 6.3.5.11). Catalysed by cobyrinic acid a,c-diamide synthase: PP1Y_AT19877.

## Heme biosynthesis, plants and bacteria, glutamate => heme (module M00121, partly present)
1) L-Glutamate => L-Glutamyl-tRNA(Glu). tRNA(Glu) + L-Glutamate + ATP <=> L-Glutamyl-tRNA(Glu) + Diphosphate + AMP (R05578, EC 6.1.1.17). Catalysed by glutamyl-tRNA synthetase: PP1Y_AT27166, PP1Y_AT34967.
2) L-Glutamyl-tRNA(Glu) => (S)-4-Amino-5-oxopentanoate. Reaction R04109. No gene is listed for this step.
3) (S)-4-Amino-5-oxopentanoate => 5-Aminolevulinate. Reaction R02272. No gene is listed for this step.
4) 5-Aminolevulinate => Porphobilinogen. 2 5-Aminolevulinate <=> Porphobilinogen + 2 H2O (R00036, EC 4.2.1.24). Catalysed by porphobilinogen synthase: PP1Y_AT257.
5) Porphobilinogen => Hydroxymethylbilane. 4 Porphobilinogen + H2O <=> Hydroxymethylbilane + 4 Ammonia (R00084, EC 2.5.1.61). Catalysed by hydroxymethylbilane synthase: PP1Y_AT34166.
6) Hydroxymethylbilane => Uroporphyrinogen III. Hydroxymethylbilane <=> Uroporphyrinogen III + H2O (R03165, EC 4.2.1.75). Catalysed by uroporphyrinogen-III synthase: PP1Y_AT34172.
7) Uroporphyrinogen III => Coproporphyrinogen III. Uroporphyrinogen III <=> Coproporphyrinogen III + 4 CO2 (R03197, EC 4.1.1.37). Catalysed by uroporphyrinogen decarboxylase: PP1Y_AT5.
8) Coproporphyrinogen III => Protoporphyrinogen IX. Coproporphyrinogen III + Oxygen <=> Protoporphyrinogen IX + 2 CO2 + 2 H2O (R03220, EC 1.3.3.3). Catalysed by coproporphyrinogen III oxidase: PP1Y_AT8633. Alternatively: Coproporphyrinogen III + 2 S-Adenosyl-L-methionine <=> Protoporphyrinogen IX + 2 CO2 + 2 L-Methionine + 2 5'-Deoxyadenosine (R06895, EC 1.3.98.3). Catalysed by oxygen-independent coproporphyrinogen III oxidase: PP1Y_AT1772.
9) Protoporphyrinogen IX => Protoporphyrin. Protoporphyrinogen IX + 3 Acceptor <=> Protoporphyrin + 3 Reduced acceptor (R12605, EC 1.3.99.-). Catalysed by protoporphyrinogen IX oxidase: PP1Y_AT18.
10) Protoporphyrin => Heme. Protoporphyrin + Fe2+ <=> Heme + 2 H+ (R00310, EC 4.98.1.1). Catalysed by protoporphyrin/coproporphyrin ferrochelatase: PP1Y_AT33437.

## Cobalamin biosynthesis, cobyrinate a,c-diamide => cobalamin (module M00122, partly present)
1) Cob(II)yrinate a,c diamide => Adenosyl cobyrinate a,c diamide. 2 ATP + 2 Cob(II)yrinate a,c diamide + [Reduced NADPH---hemoprotein reductase] <=> 2 Triphosphate + 2 Adenosyl cobyrinate a,c diamide + [Oxidized NADPH---hemoprotein reductase] (R12184, EC 2.5.1.17). Catalysed by cob(I)alamin adenosyltransferase: PP1Y_AT1064; cob(I)alamin adenosyltransferase: PP1Y_AT26559.
2) Adenosyl cobyrinate a,c diamide => Adenosyl cobyrinate hexaamide. Adenosyl cobyrinate a,c diamide + 4 L-Glutamine + 4 ATP + 4 H2O <=> Adenosyl cobyrinate hexaamide + 4 L-Glutamate + 4 Orthophosphate + 4 ADP (R05225, EC 6.3.5.10). Catalysed by adenosylcobyric acid synthase: PP1Y_AT26490.
3) Adenosyl cobyrinate hexaamide => Adenosyl cobinamide. ATP + Adenosyl cobyrinate hexaamide + (R)-1-Aminopropan-2-ol <=> ADP + Orthophosphate + Adenosyl cobinamide (R07302, EC 6.3.1.10). Catalysed by cobalamin biosynthesis protein CobC: PP1Y_AT26515; adenosylcobinamide-phosphate synthase: PP1Y_AT26506.
4) Adenosyl cobinamide => Adenosyl cobinamide phosphate. Adenosyl cobinamide + ATP <=> Adenosyl cobinamide phosphate + ADP (R05221, EC 2.7.1.156). Catalysed by adenosylcobinamide kinase / adenosylcobinamide-phosphate guanylyltransferase: PP1Y_AT26481. Alternatively: Adenosyl cobinamide + GTP <=> Adenosyl cobinamide phosphate + GDP (R06558, EC 2.7.1.156). Catalysed by adenosylcobinamide kinase / adenosylcobinamide-phosphate guanylyltransferase: PP1Y_AT26481.
  Alternative to steps 3-4: Adenosyl cobyrinate hexaamide => Adenosyl cobinamide phosphate. Adenosyl cobyrinate hexaamide + D-1-Aminopropan-2-ol O-phosphate + ATP <=> Adenosyl cobinamide phosphate + ADP + Orthophosphate (R06529, EC 6.3.1.10). Catalysed by cobalamin biosynthesis protein CobC: PP1Y_AT26515; adenosylcobinamide-phosphate synthase: PP1Y_AT26506.
5) Adenosyl cobinamide phosphate => Adenosine-GDP-cobinamide. Adenosyl cobinamide phosphate + GTP <=> Adenosine-GDP-cobinamide + Diphosphate (R05222, EC 2.7.7.62). Catalysed by adenosylcobinamide kinase / adenosylcobinamide-phosphate guanylyltransferase: PP1Y_AT26481.
6) New starting compound: Dimethylbenzimidazole => N1-(5-Phospho-alpha-D-ribosyl)-5,6-dimethylbenzimidazole. Nicotinate D-ribonucleotide + Dimethylbenzimidazole <=> Nicotinate + N1-(5-Phospho-alpha-D-ribosyl)-5,6-dimethylbenzimidazole + H+ (R04148, EC 2.4.2.21). Catalysed by nicotinate-nucleotide--dimethylbenzimidazole phosphoribosyltransferase: PP1Y_AT26536.
7) N1-(5-Phospho-alpha-D-ribosyl)-5,6-dimethylbenzimidazole => alpha-Ribazole. N1-(5-Phospho-alpha-D-ribosyl)-5,6-dimethylbenzimidazole + H2O <=> alpha-Ribazole + Orthophosphate (R04594, EC 3.1.3.73). Catalysed by alpha-ribazole phosphatase: PP1Y_AT26528.
8) Adenosine-GDP-cobinamide + alpha-Ribazole => Cobamide coenzyme. Reaction R05223. No gene is listed for this step.

## Further reactions
  Coproporphyrin III => Fe-coproporphyrin III. Fe-coproporphyrin III + 2 H+ <=> Coproporphyrin III + Fe2+ (R11329, EC 4.99.1.9). Catalysed by protoporphyrin/coproporphyrin ferrochelatase: PP1Y_AT33437.
  Glycine => 5-Aminolevulinate. Succinyl-CoA + Glycine <=> 5-Aminolevulinate + CoA + CO2 (R00830, EC 2.3.1.37). Catalysed by 5-aminolevulinate synthase: PP1Y_AT29919.
  Sirohydrochlorin => Siroheme. Siroheme + 2 H+ <=> Fe2+ + Sirohydrochlorin (R02864, EC 4.99.1.4). Catalysed by uroporphyrin-III C-methyltransferase / precorrin-2 dehydrogenase / sirohydrochlorin ferrochelatase: PP1Y_AT4671.
  Cob(I)yrinate a,c diamide => Adenosyl cobyrinate a,c diamide. Cob(I)yrinate a,c diamide + ATP <=> Adenosyl cobyrinate a,c diamide + Triphosphate (R05220, EC 2.5.1.17). Catalysed by cob(I)alamin adenosyltransferase: PP1Y_AT1064; cob(I)alamin adenosyltransferase: PP1Y_AT26559.
  Uroporphyrinogen I => Coproporphyrinogen I. Uroporphyrinogen I <=> Coproporphyrinogen I + 4 CO2 (R04972, EC 4.1.1.37). Catalysed by uroporphyrinogen decarboxylase: PP1Y_AT5.
  Fe2+ => Fe3+. Oxygen + 4 Fe2+ + 4 H+ <=> 4 Fe3+ + 2 H2O (R00078, EC 1.16.3.1). Catalysed by bacterioferritin: PP1Y_AT18541, PP1Y_Mpl7082.
  Heme => Heme O. Heme + H2O + trans,trans-Farnesyl diphosphate <=> Heme O + Diphosphate (R07411, EC 2.5.1.141). Catalysed by heme o synthase: PP1Y_AT4764.
  Heme O => Heme A. Heme O + H2O + 2 Acceptor <=> Heme A + 2 Reduced acceptor (R07412, EC 1.17.99.9). Catalysed by heme a synthase: PP1Y_AT36804.
  Cob(I)alamin => Cobamide coenzyme. ATP + Cob(I)alamin <=> Triphosphate + Cobamide coenzyme (R01492, EC 2.5.1.17). Catalysed by cob(I)alamin adenosyltransferase: PP1Y_AT1064; cob(I)alamin adenosyltransferase: PP1Y_AT26559.
  Cobinamide => Adenosyl cobinamide. ATP + Cobinamide <=> Triphosphate + Adenosyl cobinamide (R07268, EC 2.5.1.17). Catalysed by cob(I)alamin adenosyltransferase: PP1Y_AT1064; cob(I)alamin adenosyltransferase: PP1Y_AT26559.

## Compounds on the reference map, across all species
L-Glutamate; Heme; Glycine; L-Threonine; Cobamide coenzyme; 5-Aminolevulinate; Bilirubin; Biliverdin; Cytochrome c; Cob(II)alamin; Siroheme; Cob(I)alamin; Porphobilinogen; Aquacob(III)alamin; Hydroxymethylbilane; Uroporphyrinogen III; Protoporphyrinogen IX; Hemoglobin; Chlorophyllide; Protoporphyrin; Precorrin 2; Uroporphyrin III; 4,5-Dioxopentanoate; Cyanocobalamin; Protochlorophyllide; L-Glutamyl-tRNA(Glu); Transferrin[Fe(II)]2; Dimethylbenzimidazole; Transferrin[Fe(III)]2; (R)-1-Aminopropan-2-ol; Coproporphyrinogen III; Aminoimidazole ribotide; Magnesium protoporphyrin; (S)-4-Amino-5-oxopentanoate; D-1-Aminopropan-2-ol O-phosphate; Magnesium protoporphyrin monomethyl ester; N1-(5-Phospho-alpha-D-ribosyl)-5,6-dimethylbenzimidazole; Chlorophyll a; Chlorophyll b; Uroporphyrinogen I; Uroporphyrin I; Coproporphyrinogen I; Coproporphyrin I; Coproporphyrin III; Precorrin 3A; Cobyrinate; Cobinamide; alpha-Ribazole; Coenzyme F430; Sirohydrochlorin; Apoferritin; Apotransferrin; Oxyhemoglobin; Myoglobin; Cytochrome a; Catalase; Peroxidase; (3Z)-Phycocyanobilin; Bilirubin beta-diglucuronide; L-Urobilinogen; I-Urobilinogen; D-Urobilinogen; L-Urobilin; Urobilin; D-Urobilin; Pheophytin a; Bacteriopheophytin; (3Z)-Phycoerythrobilin; (3Z)-Phytochromobilin; Precorrin 6Y; Precorrin 6X; Hydrogenobyrinate; Precorrin 3B; Precorrin 4; Precorrin 8X; Precorrin 5; Hydrogenobyrinate a,c diamide; Cob(II)yrinate a,c diamide; Cob(I)yrinate a,c diamide; Adenosyl cobyrinate a,c diamide; Adenosyl cobyrinate hexaamide; Adenosyl cobinamide; Adenosyl cobinamide phosphate; Adenosine-GDP-cobinamide; Bacteriochlorophyll a; Bacteriochlorophyll b; Cobalt-sirohydrochlorin; Cobalt-precorrin 4; Cobalt-precorrin 6; Cobalt-dihydro-precorrin 6; Cobalt-precorrin 8; 15,16-Dihydrobiliverdin; 13(1)-Hydroxy-magnesium-protoporphyrin IX 13-monomethyl ester; 13(1)-Oxo-magnesium-protoporphyrin IX 13-monomethyl ester; Divinylprotochlorophyllide; Divinyl chlorophyllide a; Divinylchlorophyll a; Zn-Bacteriochlorophyll a; L-Threonine O-3-phosphate; Fe2+; Fe3+; Heme A; Heme O; Cobalt-precorrin 5A; Cobalt-precorrin 5B; Cobalt-precorrin 7; 7(1)-Hydroxychlorophyllide a; Chlorophyllide b; Cobalt-factor III; Pheophorbide a; Red chlorophyll catabolite; Pyropheophorbide a; Primary fluorescent chlorophyll catabolite; 7(1)-Hydroxychlorophyll a; 3-Vinylbacteriochlorophyllide a; 3-Hydroxyethylbacteriochlorophyllide a; 3-Hydroxyethylchlorophyllide a; Bacteriochlorophyllide a; Bacteriochlorophyllide b; 8-Ethyl-12-methyl-3-vinylbacteriochlorophyllide d; Bacteriochlorophyllide d; Bacteriochlorophyllide c; Bacteriochlorophyll d; Bacteriochlorophyll c; Ferritin; 5-Oxo-delta-bilirubin; Geranylgeranyl bacteriochlorophyllide a; Fe-coproporphyrin III; 8,12-Diethyl-3-vinylbacteriochlorophyllide d; 12-Ethyl-8-propyl-3-vinylbacteriochlorophyllide d; 12-Ethyl-8-isobutyl-3-vinylbacteriochlorophyllide d; 8-Ethyl-12-methylbacteriochlorophyllide d; 8,12-Diethylbacteriochlorophyllide d; 12-Ethyl-8-propylbacteriochlorophyllide d; 12-Ethyl-8-isobutylbacteriochlorophyllide d; Geranylgeranyl bacteriochlorophyllide b; Nickel-sirohydrochlorin; Nickel-sirohydrochlorin a,c-diamide; 15,17(3)-Seco-F430-17(3)-acid; Bacteriochlorophyllide e; Biliverdin-IX-delta; Biliverdin-IX-beta; 5-Hydroxybenzimidazole; 12,18-Didecarboxysiroheme; Dihydro-heme d1; Heme d1; 5-Methoxybenzimidazole; 5-Methoxy-6-methylbenzimidazole

## Modules complete in this genome
  Cobalamin biosynthesis, aerobic, uroporphyrinogen III => precorrin 2 => cobyrinate a,c-diamide (M00925)

## Related pathways
  Purine metabolism; Alanine, aspartate and glutamate metabolism; Glycine, serine and threonine metabolism; Riboflavin metabolism
